A KEGG organism pathway
Organism: Roseivivax sp. THAF197b (Prokaryotes > Bacteria > Alphaproteobacteria > Roseivivax)
The steps and any description are KEGG's general ones. This genome's genes are matched to them by orthology.

Reactions
  sn-Glycerol 3-phosphate => 1-Acyl-sn-glycerol 3-phosphate. sn-Glycerol 3-phosphate + Acyl-CoA <=> 1-Acyl-sn-glycerol 3-phosphate + CoA (R00851, EC 2.3.1.15). Catalysed by glycerol-3-phosphate O-acyltransferase: plsB (FIV09_01480).
  1-Acyl-sn-glycerol 3-phosphate => Phosphatidate. Phosphatidate + CoA <=> 1-Acyl-sn-glycerol 3-phosphate + Acyl-CoA (R02241, EC 2.3.1.51). Catalysed by 1-acyl-sn-glycerol-3-phosphate acyltransferase: FIV09_16530.
  UDP-glucose => UDP-6-sulfoquinovose. UDP-glucose + Sulfite <=> UDP-6-sulfoquinovose + H2O (R05775, EC 3.13.1.1). Catalysed by UDP-sulfoquinovose synthase: galE2 (FIV09_06860).
  Glycerol => sn-Glycerol 3-phosphate. ATP + Glycerol <=> ADP + sn-Glycerol 3-phosphate (R00847, EC 2.7.1.30). Catalysed by glycerol kinase: glpK (FIV09_06625).
  Acyl phosphate + sn-Glycerol 3-phosphate => 1-Acyl-sn-glycerol 3-phosphate. Acyl phosphate + sn-Glycerol 3-phosphate <=> 1-Acyl-sn-glycerol 3-phosphate + Orthophosphate (R12241, EC 2.3.1.275). Catalysed by acyl phosphate:glycerol-3-phosphate acyltransferase: plsY (FIV09_15730).
  Digalactosyl-diacylglycerol => 1,2-Diacyl-3-beta-D-galactosyl-sn-glycerol. Digalactosyl-diacylglycerol + H2O <=> 1,2-Diacyl-3-beta-D-galactosyl-sn-glycerol + D-Galactose (R04470, EC 3.2.1.22). Catalysed by alpha-galactosidase: rafA (FIV09_00210).
  D-Glyceraldehyde <=> D-Glycerate. D-Glyceraldehyde + NAD+ + H2O <=> D-Glycerate + NADH + H+ (R01752, EC 1.2.1.3). Catalysed by aldehyde dehydrogenase (NAD+): aldA (FIV09_15985), ald2 (FIV09_16015).
  D-Glycerate => 2-Phospho-D-glycerate. D-Glycerate + ATP <=> 2-Phospho-D-glycerate + ADP (R08572, EC 2.7.1.165). Catalysed by glycerate 2-kinase: ttuD1 (FIV09_02570), ttuD2 (FIV09_07135).
  Acyl-[acyl-carrier protein] => Acyl phosphate. Acyl-[acyl-carrier protein] + Orthophosphate <=> Acyl phosphate + Acyl-carrier protein (R12240, EC 2.3.1.274). Catalysed by phosphate acyltransferase: plsX (FIV09_09825).

Name of this pathway: Glycerolipid metabolism - Roseivivax sp. THAF197b
KEGG pathway rot00561
Class: Metabolism > Lipid metabolism
